alpha-Linolenic acid metabolism - Setaria viridis (green foxtail)
KEGG pathway svs00592
Organism: Setaria viridis (green foxtail) (Eukaryotes > Plants > Monocots > Grass family)
Genes are placed on KEGG's reference pathway by orthology. The organism may not use every step.
Only part of this genome's gene assignments is listed here.
Class: Metabolism > Lipid metabolism

Jasmonic acid biosynthesis (module M00113, complete in this genome)
Step 1: (9Z,12Z,15Z)-Octadecatrienoic acid => 13(S)-HPOT. (9Z,12Z,15Z)-Octadecatrienoic acid + Oxygen <=> 13(S)-HPOT (R07869, EC 1.13.11.12). Catalysed by lipoxygenase: 117837168, 117844140, 117850875, 117851960, 117860436, 117864503.
Step 2: 13(S)-HPOT => (9Z,15Z)-(13S)-12,13-Epoxyoctadeca-9,11,15-trienoic acid. 13(S)-HPOT <=> (9Z,15Z)-(13S)-12,13-Epoxyoctadeca-9,11,15-trienoic acid + H2O (R07863, EC 4.2.1.92). Catalysed by hydroperoxide dehydratase: 117836966.
Step 3: (9Z,15Z)-(13S)-12,13-Epoxyoctadeca-9,11,15-trienoic acid <=> (9S,13S,15Z)-12-Oxophyto-10,15-dienoate (R03402, EC 5.3.99.6). Catalysed by allene oxide cyclase: 117840603.
Step 4: (9S,13S,15Z)-12-Oxophyto-10,15-dienoate => (9S,13S,15Z)-12-Oxo-10,11-dihydrophyto-15-enoate. (9S,13S,15Z)-12-Oxo-10,11-dihydrophyto-15-enoate + NADP+ <=> (9S,13S,15Z)-12-Oxophyto-10,15-dienoate + NADPH + H+ (R03401, EC 1.3.1.42). Catalysed by 12-oxophytodienoic acid reductase: 117847303, 117851496, 117861398, 117863358.
Step 5: (9S,13S,15Z)-12-Oxo-10,11-dihydrophyto-15-enoate => OPC8-CoA. Reaction R07887.
Step 6: OPC8-CoA => trans-2-Enoyl-OPC8-CoA. OPC8-CoA + FAD <=> trans-2-Enoyl-OPC8-CoA + FADH2 (R07888, EC 1.3.3.6). Catalysed by acyl-CoA oxidase: 117852551, 117854571, 117862635.
Step 7: trans-2-Enoyl-OPC8-CoA => 3-Oxo-OPC8-CoA. 3-Hydroxy-OPC8-CoA <=> trans-2-Enoyl-OPC8-CoA + H2O (R07889, EC 4.2.1.17). Catalysed by enoyl-CoA hydratase/3-hydroxyacyl-CoA dehydrogenase: 117849540, 117856783. Alternatively: 3-Hydroxy-OPC8-CoA + NAD+ <=> 3-Oxo-OPC8-CoA + NADH + H+ (R07890, EC 1.1.1.211, 1.1.1.35). Catalysed by enoyl-CoA hydratase/3-hydroxyacyl-CoA dehydrogenase: 117849540, 117856783.
Step 8: 3-Oxo-OPC8-CoA => OPC6-CoA. OPC6-CoA + Acetyl-CoA <=> CoA + 3-Oxo-OPC8-CoA (R07891, EC 2.3.1.16). Catalysed by acetyl-CoA acyltransferase 1: 117841576.
Step 9: OPC6-CoA => trans-2-Enoyl-OPC6-CoA. OPC6-CoA + FAD <=> trans-2-Enoyl-OPC6-CoA + FADH2 (R07892, EC 1.3.3.6). Catalysed by acyl-CoA oxidase: 117852551, 117854571, 117862635.
Step 10: trans-2-Enoyl-OPC6-CoA => 3-Oxo-OPC6-CoA. 3-Hydroxy-OPC6-CoA <=> trans-2-Enoyl-OPC6-CoA + H2O (R07893, EC 4.2.1.17). Catalysed by enoyl-CoA hydratase/3-hydroxyacyl-CoA dehydrogenase: 117849540, 117856783. Alternatively: 3-Hydroxy-OPC6-CoA + NAD+ <=> 3-Oxo-OPC6-CoA + NADH + H+ (R07894, EC 1.1.1.211, 1.1.1.35). Catalysed by enoyl-CoA hydratase/3-hydroxyacyl-CoA dehydrogenase: 117849540, 117856783.
Step 11: 3-Oxo-OPC6-CoA => OPC4-CoA. OPC4-CoA + Acetyl-CoA <=> CoA + 3-Oxo-OPC6-CoA (R07895, EC 2.3.1.16). Catalysed by acetyl-CoA acyltransferase 1: 117841576.
Step 12: OPC4-CoA => trans-2-Enoyl-OPC4-CoA. OPC4-CoA + FAD <=> trans-2-Enoyl-OPC4-CoA + FADH2 (R07896, EC 1.3.3.6). Catalysed by acyl-CoA oxidase: 117852551, 117854571, 117862635.
Step 13: trans-2-Enoyl-OPC4-CoA => 3-Oxo-OPC4-CoA. 3-Hydroxy-OPC4-CoA <=> trans-2-Enoyl-OPC4-CoA + H2O (R07897, EC 4.2.1.17). Catalysed by enoyl-CoA hydratase/3-hydroxyacyl-CoA dehydrogenase: 117849540, 117856783. Alternatively: 3-Hydroxy-OPC4-CoA + NAD+ <=> 3-Oxo-OPC4-CoA + NADH + H+ (R07898, EC 1.1.1.211, 1.1.1.35). Catalysed by enoyl-CoA hydratase/3-hydroxyacyl-CoA dehydrogenase: 117849540, 117856783.
Step 14: 3-Oxo-OPC4-CoA => (+)-7-Isojasmonic acid CoA. (+)-7-Isojasmonic acid CoA + Acetyl-CoA <=> CoA + 3-Oxo-OPC4-CoA (R07899, EC 2.3.1.16). Catalysed by acetyl-CoA acyltransferase 1: 117841576.
Step 15: (+)-7-Isojasmonic acid CoA => (+)-7-Isojasmonic acid. Reaction R07902.

Further reactions
(9Z,12Z,15Z)-Octadecatrienoic acid => 9(S)-HPOT. (9Z,12Z,15Z)-Octadecatrienoic acid + Oxygen <=> 9(S)-HPOT (R07864, EC 1.13.11.12). Catalysed by lipoxygenase: 117837168, 117844140, 117850875, 117851960, 117860436, 117864503.
9(S)-HPOT => 9,10-EOT. 9(S)-HPOT <=> 9,10-EOT + H2O (R07865, EC 4.2.1.92). Catalysed by hydroperoxide dehydratase: 117836966.
9(S)-HPOT => 3,6-Nonadienal + 9-Oxononanoic acid. 9(S)-HPOT <=> 9-Oxononanoic acid + 3,6-Nonadienal (R07868). Catalysed by hydroperoxide lyase: 117860862.
13(S)-HPOT => 3-Hexenal + 12-Oxo-9(Z)-dodecenoic acid. 13(S)-HPOT <=> 12-Oxo-9(Z)-dodecenoic acid + 3-Hexenal (R07870). Catalysed by hydroperoxide lyase: 117860862.
3-Hexenal => 3-Hexenol. 3-Hexenal + NADH + H+ <=> 3-Hexenol + NAD+ (R10783, EC 1.1.1.1). Catalysed by alcohol dehydrogenase class-P: 117833817, 117834143.
9-Hydroxy-12-oxo-10(E),15(Z)-octadecadienoic acid => 9-Hydroxy-12-oxo-15(Z)-octadecenoic acid. 9-Hydroxy-12-oxo-10(E),15(Z)-octadecadienoic acid + NADPH + H+ <=> 9-Hydroxy-12-oxo-15(Z)-octadecenoic acid + NADP+ (R12141, EC 1.3.1.-). Catalysed by chloroplastic oxoene reductase: 117865402.
(-)-Jasmonic acid => Methyl jasmonate. S-Adenosyl-L-methionine + (-)-Jasmonic acid <=> S-Adenosyl-L-homocysteine + Methyl jasmonate (R05759, EC 2.1.1.141). Catalysed by jasmonate O-methyltransferase: 117847960.
Phosphatidylcholine => (9Z,12Z,15Z)-Octadecatrienoic acid. Phosphatidylcholine + H2O <=> 1-Acyl-sn-glycero-3-phosphocholine + (9Z,12Z,15Z)-Octadecatrienoic acid (R07859, EC 3.1.1.4). Catalysed by secretory phospholipase A2: 117838818; TAG lipase / steryl ester hydrolase / phospholipase A2 / LPA acyltransferase: 117838060, 117855186.
Phosphatidylcholine => (9Z,12Z,15Z)-Octadecatrienoic acid. Phosphatidylcholine + H2O <=> 2-Acyl-sn-glycero-3-phosphocholine + (9Z,12Z,15Z)-Octadecatrienoic acid (R07860, EC 3.1.1.32). Catalysed by phospholipase A1: 117864947, 117864948; phospholipase A1: 117844208, 117864286.

Modules complete in this genome
Jasmonic acid biosynthesis (M00113)
